Protein ubiquitination in Gossypium darwinii

Class: Protein modification. Proteins placed by automatic annotation (unreviewed entries).

Member: peptidylprolyl isomerase (EC 5.2.1.8). Genes: ES288_D12G096900v1 (A0A5D2A967), ES288_A12G091600v1 (A0A5D2E8A8)
  [protein]-peptidylproline (omega=180) = [protein]-peptidylproline (omega=0) [RHEA:16237]
Other members. Genes: ES288_1Z027000v1 (A0A5C7J1V5), ES288_D13G005900v1 (A0A5D1ZT57), ES288_D13G007400v1 (A0A5D1ZT92), ES288_D13G014900v1 (A0A5D1ZU98), ES288_D13G046300v1 (A0A5D1ZUD5), ES288_D13G029100v1 (A0A5D1ZUQ0), ES288_D13G031600v1 (A0A5D1ZUS8), ES288_D13G039000v1 (A0A5D1ZUY3), ES288_D13G059800v1 (A0A5D1ZUY9), ES288_D13G051900v1 (A0A5D1ZVC0), ES288_D13G005400v1 (A0A5D1ZWE6), ES288_D13G017600v1 (A0A5D1ZWU3), ES288_D13G121300v1 (A0A5D1ZX42), ES288_D13G132100v1 (A0A5D1ZXG9), ES288_D13G102500v1 (A0A5D1ZXS2), ES288_D13G128600v1 (A0A5D1ZY33), ES288_D13G119900v1 (A0A5D1ZZU6), ES288_D13G198700v1 (A0A5D2A172), ES288_D13G203800v1 (A0A5D2A1A8), ES288_D13G271400v1 (A0A5D2A2E5), ES288_A13G262200v1 (A0A5D2A2K0), ES288_D13G285800v1 (A0A5D2A2Z0), ES288_D13G193400v1 (A0A5D2A358), ES288_D12G010800v1 (A0A5D2A395), ES288_D13G202400v1 (A0A5D2A3Y2), ES288_D13G285700v1 (A0A5D2A4C0), ES288_D12G039100v1 (A0A5D2A4D4), ES288_D12G005300v1 (A0A5D2A4L8), ES288_D12G030800v1 (A0A5D2A6H4), ES288_D13G279000v1 (A0A5D2A6L8), ES288_D13G285900v1 (A0A5D2A6T8), ES288_D12G018400v1 (A0A5D2A6V8), ES288_D12G038900v1 (A0A5D2A7J8), ES288_D12G133800v1 (A0A5D2A7S4), ES288_D12G099600v1 (A0A5D2A821), ES288_D12G074500v1 (A0A5D2A8G4), ES288_D12G159300v1 (A0A5D2A8K2), ES288_D12G088600v1 (A0A5D2A8X7), ES288_D12G090000v1 (A0A5D2A8Z5), ES288_D12G096000v1 (A0A5D2A956), ES288_D12G097400v1 (A0A5D2A979), ES288_D12G136800v1 (A0A5D2A980), ES288_D12G182900v1 (A0A5D2A9F7), ES288_D12G175700v1 (A0A5D2A9G4), ES288_D12G100600v1 (A0A5D2A9X3), ES288_D12G164200v1 (A0A5D2AA56), ES288_D12G189600v1 (A0A5D2AB19), ES288_D12G223100v1 (A0A5D2AB21), ES288_D12G271700v1 (A0A5D2ACK4), ES288_D12G264900v1 (A0A5D2ACK9), ES288_D12G247300v1 (A0A5D2ADJ1), ES288_D12G312700v1 (A0A5D2ADZ7), ES288_D12G234000v1 (A0A5D2AE22), ES288_D12G279900v1 (A0A5D2AE56), ES288_D12G247900v1 (A0A5D2AEJ5), ES288_D12G299300v1 (A0A5D2AEW2), ES288_D11G011700v1 (A0A5D2AEW4), ES288_D12G270500v1 (A0A5D2AFB6), ES288_D12G274700v1 (A0A5D2AFG1), ES288_D12G315900v1 (A0A5D2AFU2), ES288_D11G012100v1 (A0A5D2AFZ3), ES288_D11G004200v1 (A0A5D2AG51), ES288_D11G032900v1 (A0A5D2AGN6), ES288_D11G011800v1 (A0A5D2AHL9), ES288_D11G015800v1 (A0A5D2AHR2), ES288_D11G065400v1 (A0A5D2AHR4), ES288_D11G025300v1 (A0A5D2AI22), ES288_D11G108300v1 (A0A5D2AIB9), ES288_D11G088500v1 (A0A5D2AIV6), ES288_D11G102600v1 (A0A5D2AJ40), ES288_D11G132700v1 (A0A5D2AJF9), ES288_D11G112000v1 (A0A5D2AJY1), ES288_D11G158400v1 (A0A5D2AKA4), ES288_D11G162800v1 (A0A5D2AKD6), ES288_D11G138300v1 (A0A5D2AKQ2), ES288_D11G134900v1 (A0A5D2AKT3), ES288_D11G057100v1 (A0A5D2AKZ3), ES288_D11G162700v1 (A0A5D2AM24), ES288_D11G144000v1 (A0A5D2AMH0), ES288_D11G195100v1 (A0A5D2AMK3), ES288_D11G102800v1 (A0A5D2AMN2), ES288_D11G151200v1 (A0A5D2AMR0), ES288_D11G231300v1 (A0A5D2AMR1), ES288_D11G229700v1 (A0A5D2AMS0), ES288_D11G232300v1 (A0A5D2AMU8), ES288_D11G186300v1 (A0A5D2ANM6), ES288_D11G273800v1 (A0A5D2APA2), ES288_D11G265700v1 (A0A5D2APU5), ES288_D11G211500v1 (A0A5D2AQ88), ES288_D11G277000v1 (A0A5D2ARP8), ES288_D11G232700v1 (A0A5D2ASH8), ES288_D11G389100v1 (A0A5D2ASX1), ES288_D11G389600v1 (A0A5D2AU01), ES288_D10G019300v1 (A0A5D2AU65), ES288_D11G401400v1 (A0A5D2AVL9), ES288_D10G051900v1 (A0A5D2AWD7), ES288_D10G056200v1 (A0A5D2AWI2), ES288_D11G376500v1 (A0A5D2AWM6), ES288_D10G056300v1 (A0A5D2AWQ0), ES288_D10G083800v1 (A0A5D2AXH0), ES288_D10G107400v1 (A0A5D2AXH5), ES288_D10G122200v1 (A0A5D2AXY7), ES288_D10G020200v1 (A0A5D2AYR6), ES288_D10G029600v1 (A0A5D2AZA0), ES288_D10G038700v1 (A0A5D2AZM0), ES288_D10G056500v1 (A0A5D2B031), ES288_D10G122800v1 (A0A5D2B0N7), ES288_D10G259600v1 (A0A5D2B293), ES288_D10G229000v1 (A0A5D2B2P5), ES288_D10G126400v1 (A0A5D2B2P7), ES288_D10G233800v1 (A0A5D2B2U3), ES288_D10G136700v1 (A0A5D2B311), ES288_D10G292800v1 (A0A5D2B344), ES288_D10G257200v1 (A0A5D2B520), ES288_D10G228300v1 (A0A5D2B627), ES288_D10G307800v1 (A0A5D2B642), ES288_D09G013800v1 (A0A5D2B6W8), ES288_D10G295100v1 (A0A5D2B6X7), ES288_D10G258800v1 (A0A5D2B722), ES288_D10G259400v1 (A0A5D2B734), ES288_D09G056100v1 (A0A5D2B789), ES288_D10G257300v1 (A0A5D2B7J1), ES288_D10G258300v1 (A0A5D2B7K1), ES288_D10G277400v1 (A0A5D2B7N4), ES288_D09G009800v1 (A0A5D2B7Z7), ES288_D09G118000v1 (A0A5D2B8D6), ES288_D09G126400v1 (A0A5D2B8N4), ES288_D09G130200v1 (A0A5D2B8P0), ES288_D09G101300v1 (A0A5D2B8R3), ES288_D10G308400v1 (A0A5D2B987), ES288_D09G126600v1 (A0A5D2B9L5), ES288_D09G099500v1 (A0A5D2B9U0), ES288_D09G136100v1 (A0A5D2B9Z0), ES288_D09G162000v1 (A0A5D2B9Z3), ES288_D09G187400v1 (A0A5D2BAP5), ES288_D09G186100v1 (A0A5D2BAV2), ES288_D09G130400v1 (A0A5D2BBM8), ES288_D09G155600v1 (A0A5D2BBT6), ES288_D09G217700v1 (A0A5D2BC04), ES288_D09G162100v1 (A0A5D2BC08), ES288_D09G226800v1 (A0A5D2BC12), ES288_D09G220600v1 (A0A5D2BC47), ES288_D09G144600v1 (A0A5D2BCQ5), ES288_D09G115600v1 (A0A5D2BCT3), ES288_D09G225100v1 (A0A5D2BD15), ES288_D09G187300v1 (A0A5D2BD18), ES288_D09G254400v1 (A0A5D2BDJ8), ES288_D09G269200v1 (A0A5D2BEJ9), ES288_D09G208500v1 (A0A5D2BEY8), ES288_D09G244900v1 (A0A5D2BF24), ES288_D08G027900v1 (A0A5D2BFY4), ES288_D09G262600v1 (A0A5D2BGT2), ES288_D09G219100v1 (A0A5D2BH02), ES288_D08G091100v1 (A0A5D2BHG3), ES288_D08G099100v1 (A0A5D2BHR3), ES288_D08G040100v1 (A0A5D2BHX8), ES288_D08G058400v1 (A0A5D2BIV8), ES288_D08G080500v1 (A0A5D2BJQ4), ES288_D08G154000v1 (A0A5D2BK72), ES288_D08G045900v1 (A0A5D2BKJ5), ES288_D08G254200v1 (A0A5D2BN52), ES288_D08G252300v1 (A0A5D2BNA4), ES288_D08G183900v1 (A0A5D2BNE0), ES288_D08G252700v1 (A0A5D2BNM4), ES288_D08G121400v1 (A0A5D2BNQ6), ES288_D08G175200v1 (A0A5D2BP32), ES288_D08G137100v1 (A0A5D2BP96), ES288_D08G182800v1 (A0A5D2BPD0), ES288_D08G272200v1 (A0A5D2BPX0), ES288_D08G233900v1 (A0A5D2BQ62), ES288_D08G233200v1 (A0A5D2BR47), ES288_D08G289800v1 (A0A5D2BRV7), ES288_D07G015000v1 (A0A5D2BRX4), ES288_D08G263400v1 (A0A5D2BS01), ES288_D08G225200v1 (A0A5D2BSB3), ES288_D07G064700v1 (A0A5D2BSR6), ES288_D08G244000v1 (A0A5D2BSZ6), ES288_D08G316100v1 (A0A5D2BT51), ES288_D07G101400v1 (A0A5D2BUD0), ES288_D07G110000v1 (A0A5D2BUE0), ES288_D08G306000v1 (A0A5D2BUP9), ES288_D07G027200v1 (A0A5D2BUU0), ES288_D07G124400v1 (A0A5D2BUY8), ES288_D07G113900v1 (A0A5D2BVD9), ES288_D07G055500v1 (A0A5D2BVU1), ES288_D07G136600v1 (A0A5D2BW58), ES288_D07G161500v1 (A0A5D2BW89), ES288_D07G170100v1 (A0A5D2BWJ5), ES288_D07G170300v1 (A0A5D2BWJ6), ES288_D07G052700v1 (A0A5D2BWS5), ES288_D07G112000v1 (A0A5D2BWU3), ES288_D07G179900v1 (A0A5D2BWW9), ES288_D07G039600v1 (A0A5D2BX57), ES288_D07G195000v1 (A0A5D2BXI4), ES288_D07G132600v1 (A0A5D2BZI2), ES288_D07G260600v1 (A0A5D2BZR8), ES288_D07G186900v1 (A0A5D2BZU9), ES288_D06G027900v1 (A0A5D2C1A7), ES288_D06G002500v1 (A0A5D2C1G7), ES288_D06G036000v1 (A0A5D2C1L8), ES288_D07G242000v1 (A0A5D2C1V6), ES288_D07G233400v1 (A0A5D2C2E2), ES288_D07G195200v1 (A0A5D2C2K8), ES288_D07G225800v1 (A0A5D2C2N0), ES288_D07G246400v1 (A0A5D2C2V4), ES288_D06G090600v1 (A0A5D2C3P9), ES288_D07G266700v1 (A0A5D2C4W9), ES288_D06G127700v1 (A0A5D2C512), ES288_D06G102500v1 (A0A5D2C516), ES288_D06G013100v1 (A0A5D2C527), ES288_D06G137700v1 (A0A5D2C5E1), ES288_D06G120300v1 (A0A5D2C7I6), ES288_D06G182400v1 (A0A5D2C7Y5), ES288_D06G222700v1 (A0A5D2C8G7), ES288_D06G234200v1 (A0A5D2C963), ES288_D06G186500v1 (A0A5D2C9R7), ES288_D06G260800v1 (A0A5D2CA16), ES288_D06G267200v1 (A0A5D2CA39), ES288_D06G173800v1 (A0A5D2CAY2), ES288_D05G065100v1 (A0A5D2CCL8), ES288_D05G004900v1 (A0A5D2CCP0), ES288_D06G209800v1 (A0A5D2CCQ6), ES288_D06G213800v1 (A0A5D2CCV8), ES288_D06G230300v1 (A0A5D2CDG8), ES288_D05G102400v1 (A0A5D2CEM7), ES288_D05G057600v1 (A0A5D2CEQ0), ES288_D05G028000v1 (A0A5D2CF11), ES288_D05G040100v1 (A0A5D2CFP3), ES288_D05G084800v1 (A0A5D2CFP5), ES288_D05G157600v1 (A0A5D2CFZ2), ES288_D05G154700v1 (A0A5D2CGK0), ES288_D05G155700v1 (A0A5D2CGK9), ES288_D05G093800v1 (A0A5D2CH47), ES288_D05G076700v1 (A0A5D2CHM3), ES288_D05G198000v1 (A0A5D2CI23), ES288_D05G155600v1 (A0A5D2CIA3), ES288_D05G154800v1 (A0A5D2CIC0), ES288_D05G218000v1 (A0A5D2CIS6), ES288_D05G246300v1 (A0A5D2CJ70), ES288_D05G180000v1 (A0A5D2CJB5), ES288_D05G185600v1 (A0A5D2CKQ9), ES288_D05G299300v1 (A0A5D2CL39), ES288_D05G293700v1 (A0A5D2CLB0), ES288_D05G313600v1 (A0A5D2CLZ4), ES288_D05G291900v1 (A0A5D2CNL5), ES288_D05G374500v1 (A0A5D2CNU9), ES288_D05G351900v1 (A0A5D2CRQ4), ES288_D04G015100v1 (A0A5D2CRS0), ES288_D04G019200v1 (A0A5D2CRW9), ES288_D04G032500v1 (A0A5D2CSC7), ES288_D04G031900v1 (A0A5D2CSM6), ES288_D04G037100v1 (A0A5D2CSQ5), ES288_D04G016600v1 (A0A5D2CSU2), ES288_D04G032200v1 (A0A5D2CTF4), ES288_D05G426300v1 (A0A5D2CUB3), ES288_D04G032600v1 (A0A5D2CV32), ES288_D04G031800v1 (A0A5D2CVA1), ES288_D04G116800v1 (A0A5D2CVP2), ES288_D05G457300v1 (A0A5D2CVY5), ES288_D04G016400v1 (A0A5D2CVY8), ES288_D04G032300v1 (A0A5D2CWH0), ES288_D04G016500v1 (A0A5D2CWI6), ES288_D04G016700v1 (A0A5D2CWK3), ES288_D04G032400v1 (A0A5D2CX33), ES288_D04G086300v1 (A0A5D2CX51), ES288_D04G038900v1 (A0A5D2CXA1), ES288_D04G148400v1 (A0A5D2CXG8), ES288_D04G116700v1 (A0A5D2CYC5), ES288_D04G211000v1 (A0A5D2CZ41), ES288_D04G189000v1 (A0A5D2CZ52), ES288_D04G131900v1 (A0A5D2CZT7), ES288_D04G139000v1 (A0A5D2D029), ES288_D04G116900v1 (A0A5D2D063), ES288_D03G020100v1 (A0A5D2D0I8), ES288_D04G176000v1 (A0A5D2D191), ES288_D04G179700v1 (A0A5D2D1E4), ES288_D04G189100v1 (A0A5D2D1X7), ES288_D03G019100v1 (A0A5D2D2H7), ES288_D04G189200v1 (A0A5D2D2J1), ES288_D04G189800v1 (A0A5D2D2K5), ES288_D03G040700v1 (A0A5D2D380), ES288_D03G014400v1 (A0A5D2D3P4), ES288_D03G018500v1 (A0A5D2D3U3), ES288_D03G032500v1 (A0A5D2D496), ES288_D03G031000v1 (A0A5D2D4K6), ES288_D03G153600v1 (A0A5D2D4S4), ES288_D03G031100v1 (A0A5D2D540), ES288_D03G032700v1 (A0A5D2D558), ES288_D03G042800v1 (A0A5D2D5K0), ES288_D03G176500v1 (A0A5D2D5V0), ES288_D03G184600v1 (A0A5D2D5Z8), ES288_D03G176800v1 (A0A5D2D726), ES288_D03G179200v1 (A0A5D2D756), ES288_D03G159800v1 (A0A5D2D7E4), ES288_D03G175200v1 (A0A5D2D826), ES288_D03G186400v1 (A0A5D2D8F0), ES288_D02G046600v1 (A0A5D2D8V8), ES288_D03G176900v1 (A0A5D2D9J6), ES288_D03G166700v1 (A0A5D2D9P5), ES288_D02G088300v1 (A0A5D2DAK2), ES288_D02G059200v1 (A0A5D2DAP8), ES288_D02G066600v1 (A0A5D2DAY4), ES288_D02G005000v1 (A0A5D2DBC6), ES288_D02G001200v1 (A0A5D2DBH9), ES288_D02G017500v1 (A0A5D2DBT7), ES288_D02G122400v1 (A0A5D2DC45), ES288_D02G105800v1 (A0A5D2DC73), ES288_D02G039700v1 (A0A5D2DCI8), ES288_D02G094900v1 (A0A5D2DCR0), ES288_D02G168200v1 (A0A5D2DDV6), ES288_D02G098400v1 (A0A5D2DE16), ES288_D02G196700v1 (A0A5D2DED6), ES288_D02G203400v1 (A0A5D2DEL6), ES288_D02G088200v1 (A0A5D2DET5), ES288_D02G218600v1 (A0A5D2DFL6), ES288_D02G223400v1 (A0A5D2DFT4), ES288_D02G230300v1 (A0A5D2DFZ9), ES288_D02G254100v1 (A0A5D2DGM3), ES288_D02G220300v1 (A0A5D2DHB8), ES288_D02G287200v1 (A0A5D2DI17), ES288_D02G187700v1 (A0A5D2DI66), ES288_D01G002700v1 (A0A5D2DI88), ES288_D02G205000v1 (A0A5D2DIC8), ES288_D01G019800v1 (A0A5D2DIS9), ES288_D02G243400v1 (A0A5D2DJ97), ES288_D02G233200v1 (A0A5D2DJV3), ES288_D02G246200v1 (A0A5D2DKB3), ES288_D02G282900v1 (A0A5D2DKD6), ES288_D02G259300v1 (A0A5D2DKL5), ES288_D02G268800v1 (A0A5D2DKT6), ES288_D01G024700v1 (A0A5D2DLA4), ES288_D01G002600v1 (A0A5D2DLA7), ES288_D01G030400v1 (A0A5D2DLM6), ES288_D01G072800v1 (A0A5D2DMH6), ES288_D01G104300v1 (A0A5D2DNH9), ES288_D01G107400v1 (A0A5D2DNN0), ES288_D01G112300v1 (A0A5D2DNU0), ES288_D01G114200v1 (A0A5D2DNV1), ES288_D01G118400v1 (A0A5D2DP23), ES288_D01G121400v1 (A0A5D2DP47), ES288_D01G134300v1 (A0A5D2DPL0), ES288_D01G137100v1 (A0A5D2DPM2), ES288_D01G161800v1 (A0A5D2DQE9), ES288_D01G177600v1 (A0A5D2DQZ7), ES288_D01G178100v1 (A0A5D2DR33), ES288_D01G187100v1 (A0A5D2DR84), ES288_D01G195500v1 (A0A5D2DRT3), ES288_D01G192400v1 (A0A5D2DRX0), ES288_D01G207300v1 (A0A5D2DS40), ES288_D01G214400v1 (A0A5D2DS88), ES288_D01G223200v1 (A0A5D2DSP6), ES288_D01G236000v1 (A0A5D2DT26), ES288_D01G244500v1 (A0A5D2DTD7), ES288_D01G233100v1 (A0A5D2DTP5), ES288_D01G265300v1 (A0A5D2DU36), ES288_D01G268100v1 (A0A5D2DU82), ES288_D01G276100v1 (A0A5D2DUJ1), ES288_A13G002900v1 (A0A5D2DUP6), ES288_A13G004700v1 (A0A5D2DUR5), ES288_A13G003500v1 (A0A5D2DV27), ES288_A13G011400v1 (A0A5D2DV99), ES288_A13G025100v1 (A0A5D2DVG5), ES288_A13G027500v1 (A0A5D2DVJ6), ES288_A13G035500v1 (A0A5D2DW21), ES288_A13G043000v1 (A0A5D2DW55), ES288_A13G047700v1 (A0A5D2DWG6), ES288_A13G079100v1 (A0A5D2DXB1), ES288_A13G110300v1 (A0A5D2DYE4), ES288_A13G111400v1 (A0A5D2DYL7), ES288_A13G117800v1 (A0A5D2DYS1), ES288_A13G124500v1 (A0A5D2DZ71), ES288_A13G191600v1 (A0A5D2E143), ES288_A13G180900v1 (A0A5D2E1I9), ES288_A13G188700v1 (A0A5D2E1M1), ES288_A13G264900v1 (A0A5D2E3L9), ES288_A13G257500v1 (A0A5D2E3Z4), ES288_A12G004900v1 (A0A5D2E440), ES288_A12G009500v1 (A0A5D2E489), ES288_A13G271400v1 (A0A5D2E4F1), ES288_A13G271300v1 (A0A5D2E4H2), ES288_A12G028400v1 (A0A5D2E4Y2), ES288_A13G271200v1 (A0A5D2E550), ES288_A12G038600v1 (A0A5D2E5A5), ES288_A12G038500v1 (A0A5D2E5R6), ES288_A12G016000v1 (A0A5D2E5S5), ES288_A12G082900v1 (A0A5D2E6Z6), ES288_A12G084000v1 (A0A5D2E7F8), ES288_A12G101500v1 (A0A5D2E7K4), ES288_A12G090700v1 (A0A5D2E7N0), ES288_A12G073000v1 (A0A5D2E7P6), ES288_A12G130200v1 (A0A5D2E8J6), ES288_A12G127400v1 (A0A5D2E9I2), ES288_A12G151300v1 (A0A5D2E9R9), ES288_A12G156200v1 (A0A5D2E9V9), ES288_A12G168300v1 (A0A5D2E9Y4), ES288_A12G177100v1 (A0A5D2EAT4), ES288_A12G236900v1 (A0A5D2ECB4), ES288_A12G224000v1 (A0A5D2ECF3), ES288_A12G237500v1 (A0A5D2ECW6), ES288_A12G214800v1 (A0A5D2ECY5)
  More genes: ES288_A12G262900v1 (A0A5D2ED94), ES288_A12G255100v1 (A0A5D2EDS4), ES288_A12G265500v1 (A0A5D2EDX1), ES288_A12G262000v1 (A0A5D2EE40), ES288_A12G270900v1 (A0A5D2EE60), ES288_A12G289800v1 (A0A5D2EE71), ES288_A12G303400v1 (A0A5D2EEW0), ES288_A11G011500v1 (A0A5D2EF01), ES288_A11G004300v1 (A0A5D2EF31), ES288_A11G012000v1 (A0A5D2EFA3), ES288_A12G308900v1 (A0A5D2EFL0), ES288_A11G011800v1 (A0A5D2EG48), ES288_A11G033300v1 (A0A5D2EG56), ES288_A11G011400v1 (A0A5D2EGB9), ES288_A12G306500v1 (A0A5D2EGE8), ES288_A11G016000v1 (A0A5D2EGH9), ES288_A11G025500v1 (A0A5D2EHH7), ES288_A11G057200v1 (A0A5D2EHX8), ES288_A11G111200v1 (A0A5D2EIH6), ES288_A11G102100v1 (A0A5D2EIK5), ES288_A11G101900v1 (A0A5D2EIR4), ES288_A11G065800v1 (A0A5D2EIT8), ES288_A11G088900v1 (A0A5D2EJ46), ES288_A11G137800v1 (A0A5D2EJG5), ES288_A11G107400v1 (A0A5D2EJL3), ES288_A11G133900v1 (A0A5D2EJS8), ES288_A11G161000v1 (A0A5D2EKB1), ES288_A11G160900v1 (A0A5D2EKR8), ES288_A11G150700v1 (A0A5D2EL45), ES288_A11G156800v1 (A0A5D2ELB8), ES288_A11G143400v1 (A0A5D2ELT2), ES288_A11G191800v1 (A0A5D2EMM4), ES288_A11G208600v1 (A0A5D2EN78), ES288_A11G247400v1 (A0A5D2ENE3), ES288_A11G254500v1 (A0A5D2ENS7), ES288_A11G246200v1 (A0A5D2ENX5), ES288_A11G270200v1 (A0A5D2EP63), ES288_A11G267200v1 (A0A5D2EPN7), ES288_A11G249300v1 (A0A5D2EQ04), ES288_A11G258500v1 (A0A5D2EQY0), ES288_A11G375700v1 (A0A5D2ET07), ES288_A11G364700v1 (A0A5D2ETI6), ES288_A10G029800v1 (A0A5D2EUN6), ES288_A11G376200v1 (A0A5D2EV87), ES288_A10G020800v1 (A0A5D2EVB4), ES288_A11G387100v1 (A0A5D2EVN5), ES288_A10G057200v1 (A0A5D2EW46), ES288_A10G020000v1 (A0A5D2EW67), ES288_A10G052900v1 (A0A5D2EW86), ES288_A10G039100v1 (A0A5D2EWB7), ES288_A10G057300v1 (A0A5D2EWX7), ES288_A10G089900v1 (A0A5D2EX97), ES288_A10G057100v1 (A0A5D2EXI3), ES288_A10G111600v1 (A0A5D2EXZ2), ES288_A10G098400v1 (A0A5D2EYI9), ES288_A10G098200v1 (A0A5D2EYY9), ES288_A10G219500v1 (A0A5D2F101), ES288_A10G179700v1 (A0A5D2F1V8), ES288_A10G225000v1 (A0A5D2F225), ES288_A10G271900v1 (A0A5D2F2R3), ES288_A10G247000v1 (A0A5D2F2W4), ES288_A10G249000v1 (A0A5D2F3A4), ES288_A10G249600v1 (A0A5D2F3T0), ES288_A10G188600v1 (A0A5D2F3T4), ES288_A09G010200v1 (A0A5D2F441), ES288_A10G246900v1 (A0A5D2F4H4), ES288_A10G274000v1 (A0A5D2F4I0), ES288_A10G248600v1 (A0A5D2F4J0), ES288_A10G249800v1 (A0A5D2F4K7), ES288_A10G220600v1 (A0A5D2F503), ES288_A10G295700v1 (A0A5D2F5D8), ES288_A10G295200v1 (A0A5D2F603), ES288_A10G264000v1 (A0A5D2F6R1), ES288_A09G050200v1 (A0A5D2F730), ES288_A09G115500v1 (A0A5D2F7R0), ES288_A09G097100v1 (A0A5D2F7Y0), ES288_A09G125300v1 (A0A5D2F811), ES288_A09G014400v1 (A0A5D2F8K1), ES288_A09G101700v1 (A0A5D2F941), ES288_A09G099000v1 (A0A5D2F9F3), ES288_A09G113000v1 (A0A5D2F9N5), ES288_A09G125400v1 (A0A5D2FA01), ES288_A09G157900v1 (A0A5D2FA03), ES288_A09G188700v1 (A0A5D2FAB1), ES288_A09G188600v1 (A0A5D2FAG3), ES288_A09G133200v1 (A0A5D2FAK3), ES288_A09G133000v1 (A0A5D2FAN4), ES288_A09G148000v1 (A0A5D2FAR2), ES288_A09G139300v1 (A0A5D2FAV0), ES288_A09G187400v1 (A0A5D2FB41), ES288_A09G163300v1 (A0A5D2FBP5), ES288_A09G163600v1 (A0A5D2FBP9), ES288_A09G225400v1 (A0A5D2FBQ3), ES288_A09G208000v1 (A0A5D2FBT6), ES288_A09G217200v1 (A0A5D2FC56), ES288_A09G218700v1 (A0A5D2FC74), ES288_A09G244700v1 (A0A5D2FCC8), ES288_A09G227300v1 (A0A5D2FCH9), ES288_A09G253200v1 (A0A5D2FCU1), ES288_A09G220100v1 (A0A5D2FDN1), ES288_A09G268000v1 (A0A5D2FEZ4), ES288_A09G261700v1 (A0A5D2FF69), ES288_A09G278100v1 (A0A5D2FFQ2), ES288_A08G026900v1 (A0A5D2FGS4), ES288_A08G086300v1 (A0A5D2FH35), ES288_A08G053600v1 (A0A5D2FH57), ES288_A08G036200v1 (A0A5D2FHB8), ES288_A08G093800v1 (A0A5D2FHD2), ES288_A08G041300v1 (A0A5D2FHV7), ES288_A08G130000v1 (A0A5D2FIY1), ES288_A08G137000v1 (A0A5D2FJU0), ES288_A08G155900v1 (A0A5D2FJY4), ES288_A08G114800v1 (A0A5D2FKN0), ES288_A08G076100v1 (A0A5D2FLA9), ES288_A08G216700v1 (A0A5D2FM59), ES288_A08G150600v1 (A0A5D2FM83), ES288_A08G207300v1 (A0A5D2FMF5), ES288_A08G188800v1 (A0A5D2FN14), ES288_A08G248400v1 (A0A5D2FNC1), ES288_A08G238100v1 (A0A5D2FNH2), ES288_A08G239800v1 (A0A5D2FNJ0), ES288_A08G162500v1 (A0A5D2FPV4), ES288_A08G299900v1 (A0A5D2FQ17), ES288_A08G237700v1 (A0A5D2FQ57), ES288_A08G257300v1 (A0A5D2FQD8), ES288_A07G014600v1 (A0A5D2FR51), ES288_A08G275600v1 (A0A5D2FRL7), ES288_A08G290700v1 (A0A5D2FRM1), ES288_A08G215900v1 (A0A5D2FRP4), ES288_A08G228300v1 (A0A5D2FS27), ES288_A07G054200v1 (A0A5D2FSE5), ES288_A08G242000v1 (A0A5D2FSI7), ES288_A07G026600v1 (A0A5D2FSR5), ES288_A07G051500v1 (A0A5D2FSY5), ES288_A07G064000v1 (A0A5D2FTH3), ES288_A07G039300v1 (A0A5D2FTM1), ES288_A07G109500v1 (A0A5D2FUA9), ES288_A07G131800v1 (A0A5D2FV00), ES288_A07G113600v1 (A0A5D2FV36), ES288_A07G101000v1 (A0A5D2FVW6), ES288_A07G165700v1 (A0A5D2FW38), ES288_A07G124500v1 (A0A5D2FWC0), ES288_A07G111600v1 (A0A5D2FWN3), ES288_A07G181100v1 (A0A5D2FWU9), ES288_A07G181200v1 (A0A5D2FWV6), ES288_A07G187100v1 (A0A5D2FX11), ES288_A07G135700v1 (A0A5D2FX85), ES288_A07G173400v1 (A0A5D2FXE2), ES288_A07G186900v1 (A0A5D2FYK6), ES288_A07G165600v1 (A0A5D2FYL2), ES288_A07G236900v1 (A0A5D2FYU0), ES288_A07G233300v1 (A0A5D2FZC7), ES288_A07G224300v1 (A0A5D2FZE4), ES288_A07G158500v1 (A0A5D2FZH0), ES288_A07G251100v1 (A0A5D2FZX3), ES288_A07G216100v1 (A0A5D2G0J7), ES288_A06G013900v1 (A0A5D2G0K3), ES288_A06G028200v1 (A0A5D2G147), ES288_A06G003400v1 (A0A5D2G2K6), ES288_A06G035200v1 (A0A5D2G3B7), ES288_A06G090600v1 (A0A5D2G4E8), ES288_A06G123900v1 (A0A5D2G521), ES288_A06G101100v1 (A0A5D2G568), ES288_A06G116500v1 (A0A5D2G5L4), ES288_A06G124400v1 (A0A5D2G5N3), ES288_A06G162800v1 (A0A5D2G6E0), ES288_A06G198000v1 (A0A5D2G7M5), ES288_A06G202300v1 (A0A5D2G7Z0), ES288_A06G218900v1 (A0A5D2G8B4), ES288_A06G223300v1 (A0A5D2G8R5), ES288_A06G173200v1 (A0A5D2G9S0), ES288_A06G175700v1 (A0A5D2G9U9), ES288_A06G254200v1 (A0A5D2GAC4), ES288_A05G004800v1 (A0A5D2GAK5), ES288_A06G214700v1 (A0A5D2GB01), ES288_A06G247800v1 (A0A5D2GBB8), ES288_A05G038400v1 (A0A5D2GBR6), ES288_A05G075300v1 (A0A5D2GCU2), ES288_A05G026100v1 (A0A5D2GCV2), ES288_A05G063300v1 (A0A5D2GCV3), ES288_A05G056000v1 (A0A5D2GE32), ES288_A05G102400v1 (A0A5D2GEX7), ES288_A05G083600v1 (A0A5D2GF68), ES288_A05G093500v1 (A0A5D2GFD6), ES288_A05G151100v1 (A0A5D2GFI5), ES288_A05G152100v1 (A0A5D2GFJ8), ES288_A05G151000v1 (A0A5D2GFK6), ES288_A05G154000v1 (A0A5D2GG75), ES288_A05G173500v1 (A0A5D2GGF9), ES288_A05G179200v1 (A0A5D2GH40), ES288_A05G152200v1 (A0A5D2GHL4), ES288_A05G210300v1 (A0A5D2GHT7), ES288_A05G191000v1 (A0A5D2GIG3), ES288_A05G237000v1 (A0A5D2GIT6), ES288_A05G284400v1 (A0A5D2GKF4), ES288_A05G291800v1 (A0A5D2GKM2), ES288_A05G232500v1 (A0A5D2GKZ2), ES288_A05G285900v1 (A0A5D2GME3), ES288_A05G344500v1 (A0A5D2GMM4), ES288_A05G352700v1 (A0A5D2GMZ9), ES288_A05G306500v1 (A0A5D2GNG9), ES288_A05G371300v1 (A0A5D2GNL4), ES288_A05G414500v1 (A0A5D2GQC9), ES288_A05G434100v1 (A0A5D2GQX4), ES288_A05G431300v1 (A0A5D2GR27), ES288_A05G433900v1 (A0A5D2GR58), ES288_A05G434200v1 (A0A5D2GR62), ES288_A05G447500v1 (A0A5D2GRB3), ES288_A05G433500v1 (A0A5D2GRC3), ES288_A05G450000v1 (A0A5D2GRD8), ES288_A05G449800v1 (A0A5D2GRQ2), ES288_A05G451200v1 (A0A5D2GRS3), ES288_A05G449900v1 (A0A5D2GRX9), ES288_A04G005500v1 (A0A5D2GS50), ES288_A05G429600v1 (A0A5D2GS87), ES288_A05G433800v1 (A0A5D2GSD3), ES288_A05G433400v1 (A0A5D2GSZ7), ES288_A05G433700v1 (A0A5D2GTE0), ES288_A04G038300v1 (A0A5D2GTZ7), ES288_A04G084300v1 (A0A5D2GUN3), ES288_A04G084000v1 (A0A5D2GVG7), ES288_A04G098900v1 (A0A5D2GW44), ES288_A04G113300v1 (A0A5D2GW84), ES288_A04G153400v1 (A0A5D2GX24), ES288_A04G084400v1 (A0A5D2GX95), ES288_A04G143800v1 (A0A5D2GXG0), ES288_A04G153300v1 (A0A5D2GXT3), ES288_A04G104300v1 (A0A5D2GXY8), ES288_A04G153200v1 (A0A5D2GY11), ES288_A04G153900v1 (A0A5D2GYF2), ES288_A04G173800v1 (A0A5D2GYQ2), ES288_A04G139900v1 (A0A5D2GZ51), ES288_A03G037500v1 (A0A5D2GZQ3), ES288_A03G032600v1 (A0A5D2GZV7), ES288_A03G039600v1 (A0A5D2H070), ES288_A03G039700v1 (A0A5D2H0K9), ES288_A03G049400v1 (A0A5D2H142), ES288_A03G030600v1 (A0A5D2H158), ES288_A03G040000v1 (A0A5D2H1B2), ES288_A03G062400v1 (A0A5D2H1N2), ES288_A03G056000v1 (A0A5D2H264), ES288_A03G166000v1 (A0A5D2H4R7), ES288_A03G152800v1 (A0A5D2H4U6), ES288_A03G138900v1 (A0A5D2H4W9), ES288_A03G157000v1 (A0A5D2H520), ES288_A03G190500v1 (A0A5D2H5P4), ES288_A03G177300v1 (A0A5D2H5U1), ES288_A03G173100v1 (A0A5D2H6F2), ES288_A03G200700v1 (A0A5D2H6H3), ES288_A03G213600v1 (A0A5D2H6I5), ES288_A03G224000v1 (A0A5D2H6U7), ES288_A03G215800v1 (A0A5D2H714), ES288_A03G229400v1 (A0A5D2H7E4), ES288_A03G257100v1 (A0A5D2H7X6), ES288_A03G252900v1 (A0A5D2H851), ES288_A03G188900v1 (A0A5D2H861), ES288_A03G193500v1 (A0A5D2H866), ES288_A03G203800v1 (A0A5D2H8H0), ES288_A02G002000v1 (A0A5D2H8L0), ES288_A02G007500v1 (A0A5D2H8S7), ES288_A02G018200v1 (A0A5D2H923), ES288_A02G002100v1 (A0A5D2H931), ES288_A02G032100v1 (A0A5D2H9K2), ES288_A02G004600v1 (A0A5D2H9P2), ES288_A02G037600v1 (A0A5D2HA00), ES288_A02G059900v1 (A0A5D2HAJ4), ES288_A02G079100v1 (A0A5D2HBB9), ES288_A02G084900v1 (A0A5D2HBI7), ES288_A02G087500v1 (A0A5D2HBR7), ES288_A02G051800v1 (A0A5D2HCM2), ES288_A02G107300v1 (A0A5D2HDI3), ES288_A02G174900v1 (A0A5D2HF38), ES288_A02G172700v1 (A0A5D2HF55), ES288_A02G184600v1 (A0A5D2HFC0), ES288_A02G182900v1 (A0A5D2HFC8), ES288_A02G194500v1 (A0A5D2HFJ7), ES288_A02G184700v1 (A0A5D2HFQ5), ES288_A02G193700v1 (A0A5D2HFR8), ES288_A02G195000v1 (A0A5D2HFU8), ES288_A02G199300v1 (A0A5D2HFZ7), ES288_A02G205900v1 (A0A5D2HG73), ES288_A01G003500v1 (A0A5D2HGC2), ES288_A01G021400v1 (A0A5D2HH17), ES288_A02G183100v1 (A0A5D2HHE6), ES288_A01G023900v1 (A0A5D2HHJ8), ES288_A01G029700v1 (A0A5D2HHS1), ES288_A01G029800v1 (A0A5D2HIG0), ES288_A01G003600v1 (A0A5D2HIJ9), ES288_A01G071000v1 (A0A5D2HIW6), ES288_A01G116300v1 (A0A5D2HK80), ES288_A01G104200v1 (A0A5D2HKF3), ES288_A01G127900v1 (A0A5D2HKN3), ES288_A01G114300v1 (A0A5D2HKU6), ES288_A01G130500v1 (A0A5D2HLF2), ES288_A01G109000v1 (A0A5D2HMJ2), ES288_A01G110500v1 (A0A5D2HML2), ES288_A01G154100v1 (A0A5D2HMR3), ES288_A01G185800v1 (A0A5D2HMS9), ES288_A01G182700v1 (A0A5D2HMX9), ES288_A01G173200v1 (A0A5D2HN10), ES288_A01G195300v1 (A0A5D2HN61), ES288_A01G209100v1 (A0A5D2HNQ0), ES288_A01G218900v1 (A0A5D2HNY9), ES288_A01G201500v1 (A0A5D2HNZ8), ES288_A01G172800v1 (A0A5D2HPP6), ES288_A01G230700v1 (A0A5D2HPX7), ES288_A01G222200v1 (A0A5D2HQ54), ES288_A01G251500v1 (A0A5D2HQ58), ES288_A01G254200v1 (A0A5D2HQI7), ES288_A01G261600v1 (A0A5D2HS67)
